EMBL GEMs Vibrio xiamenensis CGMCC 1 10228, a genome-scale metabolic model of Vibrio xiamenensis CGMCC 1 10228: subsystems with one or two reactions
The model file names no subsystems; reactions are grouped by the subsystem or pathway that their identifiers have in BiGG, VMH, KEGG or MetaCyc, so a group may be only a fragment of its pathway.

1. 3 Hydroxyacyl ACPCoA Transacylase
   (R)-3-Hydroxyhexanoyl-[acyl-carrier protein] + Coenzyme A <-> Acyl carrier protein + (R)-Hydroxyhexanoyl-CoA  (cytosol)
2. 3R  3 Hydroxyacyl CoANADP oxidoreductase, EC 1.1.1.36
   3-Oxohexanoyl-CoA + H+ + Nicotinamide adenine dinucleotide phosphate - reduced <-> Nicotinamide adenine dinucleotide phosphate + (R)-Hydroxyhexanoyl-CoA  (cytosol)
   Genes: WP_093270072.1
Subsystem: PHAs Metabolism

1. Alpha-N-arabinofuranosidase
   2 H2O + Alpha-L-Arabinan (3 subunits) -> 3 L-Arabinose  (extracellular space)
   Genes: WP_093278536.1
Subsystem: Pentose and glucuronate interconversions

1. Acyl-CoA dehydrogenase (hexanoyl-CoA), EC 1.3.1.44
   H+ + Trans-Hex-2-enoyl-CoA + Nicotinamide adenine dinucleotide - reduced -> Hexanoyl-CoA (n-C6:0CoA) + Nicotinamide adenine dinucleotide  (cytosol)
   Genes: WP_093276827.1
Subsystem: Fatty Acid Degradation

1. [acyl-carrier-protein] phosphodiesterase, EC 3.1.4.14
   Acyl carrier protein + H2O -> Apoprotein + H+ + Pantetheine 4'-phosphate  (cytosol)
   Genes: WP_093278971.1
Subsystem: Vitamins & Cofactor Biosynthesis

1. Acyl Carrier Protein Synthase, EC 3.6.1.-
   Coenzyme A + H2O -> 2 H+ + Pantetheine 4'-phosphate + Adenosine 3',5'-bisphosphate  (cytosol)
   Genes: WP_093272306.1
Subsystem: Vitamins and Cofactor Biosynthesis

1. Acetyl-CoA synthase (propionate), EC 6.2.1.17
   ATP + Coenzyme A + Propionate (n-C3:0) -> AMP + Propanoyl-CoA + Diphosphate  (cytosol)
   Genes: WP_093270881.1 or WP_093272782.1
Subsystem: Propanoate metabolism

1. Phosphoribosylaminoimidazole carboxylase, EC 4.1.1.21
   5-amino-1-(5-phospho-D-ribosyl)imidazole + CO2 <-> 5-amino-1-(5-phospho-D-ribosyl)imidazole-4-carboxylate + H+  (cytosol)
   Genes: WP_093278191.1 and WP_093278193.1
Subsystem: IMP Biosynthesis

1. D-alanine transaminase, EC 2.6.1.21
   2-Oxoglutarate + D-Alanine <-> D-Glutamate + Pyruvate  (cytosol)
   Genes: WP_093273418.1
Subsystem: Stickland Reaction

1. Alcohol dehydrogenase Propanal, EC 1.1.1.202
   H+ + Nicotinamide adenine dinucleotide - reduced + Propanal <-> Nicotinamide adenine dinucleotide + 1-Propanol  (cytosol)
   Genes: WP_093279112.1
2. Methylmalonate-semialdehyde dehydrogenase (propanol), EC 1.2.1.87
   Coenzyme A + Nicotinamide adenine dinucleotide + Propanal <-> H+ + Nicotinamide adenine dinucleotide - reduced + Propanoyl-CoA  (cytosol)
   Genes: WP_093279118.1
Subsystem: 1 2 Propanediol Catabolism

1. Aldehyde dehydrogenase  formaldehyde  NAD, EC 1.2.1.46
   Formaldehyde + H2O + Nicotinamide adenine dinucleotide -> Formate + 2 H+ + Nicotinamide adenine dinucleotide - reduced  (cytosol)
   Genes: WP_093275300.1
Subsystem: Redox Metabolism

1. Arginase, EC 3.5.3.1
   L-Arginine + H2O -> Ornithine + Urea  (cytosol)
   Genes: WP_093270022.1 or WP_093278969.1
Subsystem: Urea cycle/amino group metabolism

1. Arginine/ornithine antiporter
   Ornithine [cytosol] + L-Arginine [extracellular space] <-> L-Arginine [cytosol] + Ornithine [extracellular space]
   Genes: WP_093272398.1
Subsystem: ARG transport

1. Betaine-aldehyde dehydrogenase, EC 1.2.1.8
   Betaine aldehyde + H2O + Nicotinamide adenine dinucleotide -> Glycine betaine + 2 H+ + Nicotinamide adenine dinucleotide - reduced  (cytosol)
   Genes: WP_093272733.1
Subsystem: Glycine, serine and threonine metabolism

1. Betaine-aldehyde dehydrogenase, EC 1.2.1.8
   Betaine aldehyde + H2O + Nicotinamide adenine dinucleotide phosphate -> Glycine betaine + 2 H+ + Nicotinamide adenine dinucleotide phosphate - reduced  (cytosol)
   Genes: WP_093272733.1
2. CHOLINE-SULFATASE-RXN, EC 3.1.6.6
   H2O + Choline sulfate -> Choline + H+ + Sulfate  (cytosol)
   Genes: WP_093275223.1
Subsystem: Alternate Carbon and Nitrogen source, Amines and Polyamines Metabolism

1. Beta-glucosidase, EC 3.2.1.74
   H2O + Cellobiose -> 2 D-Glucose  (cytosol)
   Genes: WP_093277314.1
2. Alpha glucosidase, EC 3.2.1.20
   H2O + Maltose -> 2 D-Glucose  (cytosol)
   Genes: WP_093270134.1
Subsystem: Starch and sucrose metabolism

1. Cellobiose phosphorylase, EC 2.4.1.20
   Phosphate + Cellobiose <-> D-Glucose 1-phosphate + D-Glucose  (cytosol)
   Genes: WP_093271537.1
Subsystem: Cellulose Metabolism

1. Choline dehydrogenase, EC 1.1.1.1
   Choline + Nicotinamide adenine dinucleotide -> Betaine aldehyde + H+ + Nicotinamide adenine dinucleotide - reduced  (cytosol)
   Genes: WP_093272016.1 or WP_093272734.1 or WP_093272818.1
Subsystem: Other Amino Acid Metabolism

1. Choline sulfate ABC transporter
   ATP [cytosol] + H2O [cytosol] + Choline sulfate [periplasm] -> ADP [cytosol] + H+ [cytosol] + Phosphate [cytosol] + Choline sulfate [cytosol]
   Genes: WP_093269526.1 and WP_093275364.1
2. Urea transport via ABC system (periplasm)
   ATP [cytosol] + H2O [cytosol] + Urea [periplasm] -> ADP [cytosol] + H+ [cytosol] + Phosphate [cytosol] + Urea [cytosol]
   Genes: WP_093273312.1 and WP_093273314.1 and WP_093273317.1 and WP_093273320.1 and WP_093273611.1
Subsystem: Transport, ABC system

1. DCMP deaminase, EC 3.5.4.12
   DCMP + H+ + H2O <-> DUMP + Ammonium  (cytosol)
   Genes: WP_093273493.1
Subsystem: Pyrimidine metabolism

1. 6,7-dihydropteridine reductase, EC 1.5.1.34
   H+ + Nicotinamide adenine dinucleotide - reduced + 6,7-Dihydrobiopterin -> Nicotinamide adenine dinucleotide + Tetrahydrobiopterin  (cytosol)
   Genes: WP_093279565.1
Subsystem: Tetrahydrobiopterin

1. Fatty acid  CoA ligase  hexadecanoate, EC 6.2.1.3
   ATP + Coenzyme A + Hexadecanoate (n-C16:0) -> AMP + Palmitoyl-CoA (n-C16:0CoA) + Diphosphate  (cytosol)
   Genes: WP_093267978.1 or WP_093268271.1
Subsystem: Fatty acid activation

1. Formate dehydrogenase, EC 1.2.1.2
   Formate + Nicotinamide adenine dinucleotide -> CO2 + Nicotinamide adenine dinucleotide - reduced  (cytosol)
   Genes: WP_093279098.1 and WP_093279099.1
Subsystem: Methane metabolism

1. Formate Dehydrogenase(Ferredoxin dependent)
   CO2 + H+ + Ferredoxin (reduced form 4:2) -> Formate + Ferredoxin (oxidized form 4:2)  (cytosol)
   Genes: WP_093275249.1
Subsystem: Wood Ljungadhl Pathway

1. FmnRD dependent monooxygenase  methanesulfonate
   Methanesulfonate + O2 + Flavin mononucleotide reduced -> Formaldehyde + FMN + H+ + H2O + Sulfite  (cytosol)
Subsystem: Phosphate and sulfur

1. Quinon:iron(III) oxidoreductase
   2 Fe3+ [extracellular space] + Ubiquinol [cytosol] -> 2 Fe2+ [extracellular space] + 2 H+ [extracellular space] + Ubiquinone [cytosol]
Subsystem: Energy Metabolism

1. Flavodoxin reductase (NADPH)
   2 Flavodoxin semi oxidized + Nicotinamide adenine dinucleotide phosphate - reduced -> 2 Flavodoxin reduced + H+ + Nicotinamide adenine dinucleotide phosphate  (cytosol)
   Genes: (WP_093269801.1 and WP_093274678.1) or (WP_093269801.1 and WP_093276633.1)
Subsystem: Iron uptake and metabolism

1. FMN reductase  NADPH dependent
   FMN + H+ + Nicotinamide adenine dinucleotide phosphate - reduced -> Nicotinamide adenine dinucleotide phosphate + Flavin mononucleotide reduced  (cytosol)
   Genes: WP_093272924.1
Subsystem: Membrane bioenergetics

1. Ferredoxin---NADP+ reductase, EC 1.18.1.2
   H+ + Nicotinamide adenine dinucleotide phosphate + 2 Reduced ferredoxin <-> Nicotinamide adenine dinucleotide phosphate - reduced + 2 Oxidized ferredoxin  (cytosol)
Subsystem: Photosynthesis

1. GADktpp, EC 1.1.99.3
   Flavin adenine dinucleotide oxidized [cytosol] + D-Gluconate [periplasm] <-> Flavin adenine dinucleotide reduced [cytosol] + 2-Dehydro-D-gluconate [periplasm]
   Genes: WP_093269475.1 and WP_093269478.1
Subsystem: Glycolysis

1. Glucan hydrolysis by beta-1,4- and beta-1,3 glucosidase
   3 H2O + Beta-1,3/1,4-glucan (Barley, n=4, Glc beta1->3,4 Glc) -> 4 D-Glucose  (cytosol)
   Genes: WP_093277314.1
2. Glucan hydrolysis by beta-1,4- and beta-1,3 glucosidase
   5 H2O + Beta-1,3/1,4-glucan (Barley, n=6, Glc beta1->3,4 Glc) -> 6 D-Glucose  (cytosol)
   Genes: WP_093277314.1
Subsystem: Glucan Metabolism

1. Glycolate oxidase, EC 1.1.3.15
   Glycolate + O2 -> Glyoxylate + Hydrogen peroxide  (cytosol)
   Genes: WP_093271025.1
Subsystem: Glyoxylate and dicarboxylate metabolism

1. Glyoxalase I; Ni-dependent, EC 4.4.1.5
   (R)-S-Lactoylglutathione <-> Reduced glutathione + Methylglyoxal  (cytosol)
   Genes: WP_093276589.1
Subsystem: Calvin cycle/Pentose phosphate pathway

1. Glutathione peridoxase, EC 1.11.1.9
   2 Reduced glutathione + Hydrogen peroxide -> Oxidized glutathione + 2 H2O  (cytosol)
   Genes: WP_093269813.1
Subsystem: Glutathione metabolism

1. Hydroxylamine reductase, EC 1.7.99.1
   2 H+ + Nicotinamide adenine dinucleotide - reduced + Hydroxylamine -> H2O + Nicotinamide adenine dinucleotide + Ammonium  (cytosol)
   Genes: WP_093268863.1
2. NTRARz
   Nitrate + Reduced thioredoxin -> H2O + Nitrite + Oxidized thioredoxin  (cytosol)
   Genes: WP_093268321.1
Subsystem: Nitrite metabolism

1. HCO3 equilibration reaction, EC 4.2.1.1
   CO2 + H2O <-> H+ + Bicarbonate  (cytosol)
   Genes: WP_093274654.1 (can also be spontaneous)
Subsystem: Butanoate metabolism

1. Laminaribiase
   H2O + Laminaribiose -> 2 D-Glucose  (cytosol)
   Genes: WP_093277314.1
Subsystem: Laminarine Metabolism

1. 5-Methylcytosine aminohydrolase, EC 3.5.4.1
   H+ + H2O + 5-Methylcytosine <-> Ammonium + Thymine  (cytosol)
   Genes: WP_093268572.1
Subsystem: Nucleotide Metabolism

1. 2C-methyl-D-erythritol 2,4 cyclodiphosphate dehydratase
   2-C-methyl-D-erythritol 2,4-cyclodiphosphate + H+ -> 1-hydroxy-2-methyl-2-(E)-butenyl 4-diphosphate + H2O  (cytosol)
   Genes: WP_093268421.1
Subsystem: Polyprenyl Metabolism

1. Ammomnium proton dissociation
   H+ + Ammonia <-> Ammonium  (cytosol)
   Genes: none (spontaneous)
Subsystem: Other

1. Nucleoside-triphosphatase (ATP), EC 3.6.4.9
   ATP + H2O -> ADP + H+ + Phosphate  (cytosol)
   Genes: WP_093273686.1 or WP_093279121.1 or WP_093279496.1
2. ATP maintenance requirement, EC 3.6.1.15, 3.6.1.3, 3.6.1.5
   ATP + H2O -> ADP + H+ + Phosphate  (cytosol)
   Genes: none (spontaneous)
Subsystem: Biomass and maintenance functions

1. Nitrite Reductase (hydroxylamine forming)
   5 H+ + Nitrite + 2 Ferredoxin (reduced form 4:2) -> H2O + 2 Ferredoxin (oxidized form 4:2) + Hydroxylamine  (cytosol)
Subsystem: Nitrate Reduction Pathway

1. L-Phenylalanine,tetrahydrobiopterin:oxygen oxidoreductase (4-hydroxylating) Phenylalanine, tyrosine and tryptophan biosynthesis EC:1.14.16.1
   O2 + L-Phenylalanine + Tetrahydrobiopterin -> H2O + L-Tyrosine + 6,7-Dihydrobiopterin  (cytosol)
   Genes: WP_093272780.1
Subsystem: Homogentisate Pathway

1. Polyphosphate kinase
   ATP + Diphosphate -> ADP + Inorganic triphosphate  (cytosol)
   Genes: WP_093268379.1
2. Polyphosphate kinase
   ATP + Phosphate -> ADP + Diphosphate  (cytosol)
   Genes: WP_093268379.1
Subsystem: Respiration

1. 3-phenylpropionate transport via proton symport, reversible
   H+ [extracellular space] + Phenylpropanoate [extracellular space] <-> H+ [cytosol] + Phenylpropanoate [cytosol]
   Genes: WP_093274141.1
Subsystem: Putative Transporters

1. Pyridoxine oxidase, EC 1.4.3.5
   O2 + Pyridoxine -> Hydrogen peroxide + Pyridoxal  (cytosol)
   Genes: WP_093279045.1
Subsystem: Vitamin B6 metabolism

1. Raffinose hydrolyzing enzyme, EC 3.2.1.26
   H2O + Raffinose -> D-Fructose + Melibiose  (cytosol)
   Genes: WP_093276384.1
Subsystem: Raffinose Metabolism

1. D sorbitol transport in via proton symport
   H+ [extracellular space] + D-Sorbitol [extracellular space] -> H+ [cytosol] + D-Sorbitol [cytosol]
   Genes: WP_093271980.1
Subsystem: Secondary transporters

1. Succinyl-coA reductase (NADPH), EC 1.2.1.76
   H+ + Nicotinamide adenine dinucleotide phosphate - reduced + Succinyl-CoA <-> Coenzyme A + Nicotinamide adenine dinucleotide phosphate + Succinic semialdehyde  (cytosol)
   Genes: WP_093274563.1
Subsystem: Oxidoreduction of electron transfer metabolites

1. Succinate transport via ABC system
   ATP [cytosol] + H2O [cytosol] + Succinate [extracellular space] -> ADP [cytosol] + H+ [cytosol] + Phosphate [cytosol] + Succinate [cytosol]
   Genes: WP_093272669.1
Subsystem: SUCC transport

1. Succinate:fumarate antiporter
   Succinate [cytosol] + Fumarate [extracellular space] <-> Fumarate [cytosol] + Succinate [extracellular space]
   Genes: WP_093271397.1 or WP_093272976.1
Subsystem: FUM transport

1. Hydrogen peroxide reductase (thioredoxin), EC 1.11.1.16
   Hydrogen peroxide + Reduced thioredoxin -> 2 H2O + Oxidized thioredoxin  (cytosol)
   Genes: WP_093269813.1 or (WP_093275456.1 and WP_093275912.1) or (WP_093275456.1 and WP_093279255.1)
Subsystem: Cofactor and Prosthetic Group Metabolism

1. Thiaminase, EC 3.5.99.2
   H2O + Thiamin -> 4-Amino-5-hydroxymethyl-2-methylpyrimidine + 4-Methyl-5-(2-hydroxyethyl)-thiazole + H+  (cytosol)
Subsystem: Thiamine metabolism

1. Tryptophan transaminase, EC 2.6.1.27
   2-Oxoglutarate + L-Tryptophan <-> L-Glutamate + Indolepyruvate  (cytosol)
   Genes: WP_093268622.1 or WP_093269308.1 or WP_093272756.1 or WP_093274557.1 or WP_093277888.1 or WP_093277985.1
Subsystem: Tryptophan metabolism

1. UDP-N-acetyl-D-glucosamine 2-epimerase (Hydrolysis), EC 5.1.3.7
   H2O + UDP-N-acetyl-D-glucosamine -> N-Acetyl-D-mannosamine + H+ + UDP  (cytosol)
   Genes: WP_093277599.1
Subsystem: Aminosugar metabolism

1. Urease, EC 3.5.1.5
   2 H+ + H2O + Urea -> CO2 + 2 Ammonium  (cytosol)
   Genes: WP_093273325.1 and WP_093273327.1 and WP_093273330.1
Subsystem: UREA CYCLE

1. Uricase, EC 1.7.3.3
   2 H2O + O2 + Urate -> Allantoin + CO2 + Hydrogen peroxide  (cytosol)
   Genes: WP_093279165.1
Subsystem: Nucleotides and nucleic acids